Menaquinone biosynthesis in Thorsellia anophelis DSM 18579

Class: Quinol/quinone metabolism. Proteins placed by automatic annotation (unreviewed entries).

Sub-pathway: menaquinol from 1,4-dihydroxy-2-naphthoate
Step 2 of 2: demethylmenaquinone methyltransferase (EC 2.1.1.163); 2-methoxy-6-polyprenyl-1,4-benzoquinol methylase (EC 2.1.1.201). Genes: ubiE (SAMN02583745_00578, A0A1H9ZGX4)
  a 2-demethylmenaquinol + S-adenosyl-L-methionine = a menaquinol + S-adenosyl-L-homocysteine + H(+) [RHEA:42640]
  a 2-methoxy-6-(all-trans-polyprenyl)benzene-1,4-diol + S-adenosyl-L-methionine = a 5-methoxy-2-methyl-3-(all-trans-polyprenyl)benzene-1,4-diol + S-adenosyl-L-homocysteine + H(+) [RHEA:28286]
